Organism: Eragrostis curvula

Inferred computationally, by protein orthology, from the curated rice pathway; names of forms and residue numbers follow that pathway's proteins.

Steps:

Reaction 1: Threonine to glycine formation
Inputs: L-Thr
Outputs: Gly + CH3CHO
Location: cytosol
Catalyst: Homologues of Threonine aldolase, L-allo-threonine aldolase activity (EC 4.1.2.49)
Where:
  L-Thr = L-threonine zwitterion
  Gly = glycine zwitterion
  CH3CHO = acetaldehyde
  Homologues of Threonine aldolase = any of EJB05_38726, EJB05_38727, EJB05_54138, EJB05_54140

Members (4): EJB05_38726, EJB05_38727, EJB05_54138, EJB05_54140

Name of the pathway: Threonine degradation
Plant Reactome R-ECU-1119271; GO: L-threonine catabolic process (GO:0006567)

Parent pathway: Amino acid catabolism